Flagellar assembly - Singulisphaera photorubra
KEGG pathway sing02040
Organism: Singulisphaera photorubra (Prokaryotes > Bacteria > Planctomycetota > Singulisphaera)
The steps and any description are KEGG's general ones. This genome's genes are matched to them by orthology.
Only part of this genome's gene assignments is listed here.
Class: Cellular Processes > Cell motility

Genes:
V5E97_07605: EscU/YscU/HrcU family type III secretion system export apparatus switch protein [K02401]
rpoN (V5E97_38730): RNA polymerase sigma-54 factor [K03092]
